MapMan bin: Protein homeostasis > ubiquitin-proteasome system > ubiquitin-fold protein deconjugation > ubiquitin deconjugation > OTU deubiquitinase activities > deubiquitinase (OTU3-4)
Species: Actinidia chinensis
Database: MapMan bin assignment (PLAZA 5.0)
Identifier: 19.2.3.1.2.3
Parent bin: Protein homeostasis > ubiquitin-proteasome system > ubiquitin-fold protein deconjugation > ubiquitin deconjugation > OTU deubiquitinase activities

Genes assigned to this bin (5):
- Actinidia09665
- Actinidia13786
- Actinidia18572
- Actinidia20295
- Actinidia29137
